Organism: Mus musculus (translated from human by orthology)
Evidence: text mining, prediction, high-throughput screens or automatic expansion of pathway diagrams; not curated as such by hand

Text-mined or predicted regulation:
- Transcription factors without a cited paper, each regulates transcription of [this gene product]: Cebpa, Ctcf, Esr1, Ets1, Fos, Foxa1, Gata2, Mitf, Sox2 [PAZAR, DoRothEA confidence D]; Foxj2 [ReMap, DoRothEA confidence D]; Stat1, Tp53 [ARACNe-GTEx, PAZAR, DoRothEA confidence D]

Target: Srfbp1
Identifier: Q9CZ91
Protein name: Serum response factor-binding protein 1